AGORA2 Papillibacter cinnamivorans DSM 12816: CoA synthesis
Organism: Papillibacter cinnamivorans DSM 12816
10 reactions and 18 genes.
Reactions are grouped by the subsystem they have in other AGORA2 strains.

reaction | equation | compartment | EC | gene rule | PMID
acyl-carrier protein synthase | apoprotein + CoA => acyl carrier protein + H+ + adenosine 3,5-bismonophosphate(4-) | cytoplasm | 2.7.8.7 | - | -
3-methyl-2-oxobutanoate hydroxymethyltransferase | 3-methyl-2-oxobutanoate + H2O + 5,10-Methylenetetrahydrofolate => 2-Dehydropantoate + 5,6,7,8-Tetrahydrofolate | cytoplasm | 2.1.2.11 | B9A13_RS06030 | -
2 dehydropantoate 2 reductase | 2-Dehydropantoate + H+ + NADPH <=> NADP+ + (R)-Pantoate | cytoplasm | 1.1.1.169 | B9A13_RS09365 or B9A13_RS02620 or B9A13_RS11650 or B9A13_RS11560 or B9A13_RS03970 or B9A13_RS02630 or B9A13_RS01990 or B9A13_RS02625 or B9A13_RS03150 or B9A13_RS09715 | -
pantothenate synthase | beta-alanine + ATP + (R)-Pantoate => AMP + H+ + (R)-Pantothenate + Diphosphate | cytoplasm | 6.3.2.1 | B9A13_RS06025 | -
Pantothenate Kinase | ATP + (R)-Pantothenate => D-4-Phosphopantothenate + ADP + H+ | cytoplasm | 2.7.1.33 | B9A13_RS04655 or B9A13_RS00735 | -
Phosphopantothenate-Cysteine Ligase | D-4-Phosphopantothenate + ATP + L-cysteine => N-((R)-4-Phosphopantothenoyl)-L-cysteine + AMP + H+ + Diphosphate | cytoplasm | 6.3.2.-, 6.3.2.5 | B9A13_RS04145 or B9A13_RS04140 | -
Phosphopantothenoylcysteine Decarboxylase | N-((R)-4-Phosphopantothenoyl)-L-cysteine + H+ => CO2 + Pantetheine 4-phosphate | cytoplasm | 4.1.1.36 | (B9A13_RS04140 or B9A13_RS04145) and B9A13_RS04145 | -
Phosphopantetheine Adenylyltransferase (Ec 2.7.7.3) | ATP + H+ + Pantetheine 4-phosphate => Dephospho-CoA + Diphosphate | cytoplasm | - | B9A13_RS02365 | -
Dephospho Coenzyme A Kinase | ATP + Dephospho-CoA => ADP + CoA + H+ | cytoplasm | 2.7.1.24 | B9A13_RS00625 | -
(R)-4-Phosphopantothenate:L-Cysteine Ligase Ec:6.3.2.5 | D-4-Phosphopantothenate + CTP + L-cysteine => N-((R)-4-Phosphopantothenoyl)-L-cysteine + CMP + H+ + Diphosphate | cytoplasm | 6.3.2.5 | B9A13_RS04145 or B9A13_RS04140 | -